Organism: Setaria italica
Source: MapMan bin assignment (PLAZA 5.0)

Assembly platform component TRA1 (1):
Seita.2G412100

Component ADA1 (5):
Seita.1G154000, Seita.3G023200, Seita.3G365900, Seita.7G041700, Seita.9G081100

Component SPT20/ADA5 (2):
Seita.9G251300, Seita.5G176700

Component HAF/TAF1 (2):
Seita.3G366500, Seita.4G200100

Component SPT3/TAF13 (1):
Seita.5G159000

MapMan bin: RNA biosynthesis > RNA polymerase II-dependent transcription > transcription co-activation > SAGA complex > SPT recruitment module
Identifier: 15.3.4.3.3
Parent bin: RNA biosynthesis > RNA polymerase II-dependent transcription > transcription co-activation > SAGA complex
Child terms with annotated genes: RNA biosynthesis > RNA polymerase II-dependent transcription > transcription co-activation > SAGA complex > SPT recruitment module > assembly platform component TRA1 (1); RNA biosynthesis > RNA polymerase II-dependent transcription > transcription co-activation > SAGA complex > SPT recruitment module > component ADA1 (5); RNA biosynthesis > RNA polymerase II-dependent transcription > transcription co-activation > SAGA complex > SPT recruitment module > component SPT20/ADA5 (2); RNA biosynthesis > RNA polymerase II-dependent transcription > transcription co-activation > SAGA complex > SPT recruitment module > component HAF/TAF1 (2); RNA biosynthesis > RNA polymerase II-dependent transcription > transcription co-activation > SAGA complex > SPT recruitment module > component SPT3/TAF13 (1)
